UDP-alpha-D-xylose biosynthesis in Cupriavidus phytorum

Class: Nucleotide-sugar biosynthesis. Proteins placed by automatic annotation (unreviewed entries).

Other members. Genes: C7416_103293 (A0A2W7PVD7)
